Organism: Kangiella koreensis DSM 16069. Proteins placed by automatic annotation (unreviewed entries).

Sub-pathway: glycine from L-threonine
Step 1 of 2: L-threonine 3-dehydrogenase (EC 1.1.1.103). Genes: tdh (Kkor_0135, C7R6P0)
  L-threonine + NAD(+) = (2S)-2-amino-3-oxobutanoate + NADH + H(+) [RHEA:13161]
Step 2 of 2: glycine C-acetyltransferase (EC 2.3.1.29). Genes: kbl (Kkor_0134, C7R6N9)
  glycine + acetyl-CoA = (2S)-2-amino-3-oxobutanoate + CoA [RHEA:20736]

Pathway: L-threonine degradation via oxydo-reductase pathway (amino-acid degradation) in Kangiella koreensis DSM 16069.
